Organism: Spirosoma linguale DSM 74, genome GCA_000024525.1 (Bacteroidota); 14 of 17 orthologous groups of one pathway present.

- PorL, Type IX secretion system/gliding motility motor stator component PorL/GldL (COG6064): Slin_3224 (ADB39235.1, 272 aa)
- PorM, Type IX secretion system/gliding motility motor rotor component PorM/GldM (COG6065): Slin_3223 (ADB39234.1, 528 aa)
- PorN, Type IX secretion system/gliding motility periplasmic component PorN/GldN, forms PorK-PorN ring (COG6066): Slin_3222 (ADB39233.1, 352 aa)
- PorP, Outer membrane porin, includes type IX secretion system component PorP/SprF (COG6067): Slin_3226 (ADB39237.1, 324 aa), Slin_3583 (ADB39590.1, 313 aa), Slin_3585 (ADB39592.1, 324 aa), Slin_5231 (ADB41203.1, 343 aa)
- PorQ, Type IX secretion system outer membrane component PorQ (COG6068): Slin_1629 (ADB37676.1, 354 aa)
- PorT, Type IX secretion system outer membrane porin PorT/SprT, contains beta-barrel domain (COG6069): Slin_0198 (ADB36263.1, 269 aa), Slin_0480 (ADB36544.1, 299 aa), Slin_0505 (ADB36569.1, 224 aa), Slin_0752 (ADB36815.1, 214 aa), Slin_3387 (ADB39395.1, 194 aa), Slin_3627 (ADB39634.1, 202 aa), Slin_3744 (ADB39742.1, 230 aa), Slin_4195 (ADB40180.1, 226 aa), Slin_4886 (ADB40864.1, 548 aa), Slin_4983 (ADB40961.1, 230 aa), Slin_5362 (ADB41330.1, 213 aa), Slin_5538 (ADB41504.1, 300 aa), Slin_6454 (ADB42411.1, 231 aa)
- PorU, Type IX secretion system sortase component PorU (COG6070): Slin_2797 (ADB38812.1, 1343 aa), Slin_5949 (ADB41911.1, 1152 aa)
- PorV, Type IX secretion system outer membrane component PorV/LptO (COG6071): Slin_5950 (ADB41912.1, 400 aa)
- Plug, Type IX secretion system periplasmic plug component (COG6074): Slin_4282 (ADB40266.1, 432 aa)
- PorX, Response regulator PorX of type IX secretion system, combines REC and PglZ domains (COG6076): Slin_3042 (ADB39053.1, 524 aa)
- SprA, Type IX secretion system outer membrane translocon component Sov/SprA (COG6073): Slin_6621 (ADB42578.1, 2541 aa)
- SprB, Cell surface protein, contains SprB repeat of type IX secretion system (COG6075): Slin_0177 (ADB36242.1, 5544 aa), Slin_0619 (ADB36683.1, 1216 aa), Slin_2852 (ADB38866.1, 759 aa), Slin_5230 (ADB41202.1, 1222 aa)
- CTD-A, Type IX system secreted protein, contains C-terminal sorting domain type A (COG6083): Slin_0042 (ADB36116.1, 774 aa), Slin_0137 (ADB36207.1, 1656 aa), Slin_0282 (ADB36346.1, 673 aa), Slin_0295 (ADB36359.1, 621 aa), Slin_0361 (ADB36425.1, 958 aa), Slin_0490 (ADB36554.1, 691 aa), Slin_0572 (ADB36636.1, 347 aa), Slin_1189 (ADB37240.1, 513 aa), Slin_1308 (ADB37358.1, 217 aa), Slin_1642 (ADB37689.1, 658 aa), Slin_1764 (ADB37809.1, 1079 aa), Slin_1918 (ADB37963.1, 455 aa), Slin_2122 (ADB38156.1, 892 aa), Slin_2248 (ADB38269.1, 549 aa), Slin_2589 (ADB38607.1, 661 aa), Slin_2680 (ADB38696.1, 1206 aa), Slin_2797 (ADB38812.1, 1343 aa), Slin_2852 (ADB38866.1, 759 aa), Slin_2863 (ADB38877.1, 672 aa), Slin_3459 (ADB39467.1, 545 aa), Slin_3488 (ADB39496.1, 669 aa), Slin_3498 (ADB39506.1, 1440 aa), Slin_3531 (ADB39538.1, 135 aa), Slin_3801 (ADB39794.1, 1170 aa), Slin_3849 (ADB39839.1, 526 aa), Slin_3866 (ADB39856.1, 535 aa), Slin_3915 (ADB39905.1, 1100 aa), Slin_4115 (ADB40102.1, 2278 aa), Slin_4218 (ADB40203.1, 788 aa), Slin_4317 (ADB40299.1, 620 aa), Slin_4333 (ADB40315.1, 758 aa), Slin_4349 (ADB40331.1, 1236 aa), Slin_4388 (ADB40369.1, 373 aa), Slin_4605 (ADB40583.1, 571 aa), Slin_4723 (ADB40701.1, 1079 aa), Slin_4923 (ADB40901.1, 178 aa), Slin_5096 (ADB41071.1, 989 aa), Slin_5097 (ADB41072.1, 727 aa), Slin_5163 (ADB41135.1, 774 aa), Slin_5267 (ADB41238.1, 426 aa), Slin_5389 (ADB41356.1, 274 aa), Slin_5393 (ADB41360.1, 1303 aa), Slin_5463 (ADB41429.1, 884 aa), Slin_5990 (ADB41952.1, 925 aa), Slin_5991 (ADB41953.1, 1343 aa), Slin_6006 (ADB41968.1, 366 aa), Slin_6007 (ADB41969.1, 1015 aa), Slin_6092 (ADB42054.1, 254 aa), Slin_6114 (ADB42076.1, 367 aa), Slin_6290 (ADB42249.1, 1259 aa), Slin_6292 (ADB42251.1, 1314 aa), Slin_6532 (ADB42489.1, 584 aa), Slin_6571 (ADB42528.1, 1342 aa), Slin_6600 (ADB42557.1, 398 aa)
- CTD-B, Type IX system secreted protein, contains C-terminal sorting domain type B (COG6085): Slin_0229 (ADB36294.1, 963 aa), Slin_0230 (ADB36295.1, 969 aa), Slin_1398 (ADB37448.1, 799 aa), Slin_1687 (ADB37733.1, 751 aa), Slin_1871 (ADB37916.1, 794 aa), Slin_1902 (ADB37947.1, 797 aa), Slin_2661 (ADB38677.1, 792 aa), Slin_3426 (ADB39434.1, 496 aa), Slin_3586 (ADB39593.1, 3324 aa), Slin_3752 (ADB39748.1, 490 aa), Slin_3865 (ADB39855.1, 822 aa), Slin_4946 (ADB40924.1, 711 aa), Slin_5230 (ADB41202.1, 1222 aa), Slin_6385 (ADB42343.1, 694 aa)
Not found in this genome: PorK (COG6063), PorW (COG6072), CTD-C (COG6086)

Pathway or system: Type IX secretion/gliding motility system.
